Pathway: Carotenoid biosynthesis - Xylophilus sp. GOD-11R
KEGG pathway xyg00906
Organism: Xylophilus sp. GOD-11R (Prokaryotes > Bacteria > Betaproteobacteria > Xylophilus)
The steps and any description are KEGG's general ones. This genome's genes are matched to them by orthology.
Class: Metabolism > Metabolism of terpenoids and polyketides

[Lycopene biosynthesis, geranylgeranyl-PP => lycopene (module M00097, complete in this genome)]
1. Geranylgeranyl diphosphate => Prephytoene diphosphate. 2 Geranylgeranyl diphosphate <=> Diphosphate + Prephytoene diphosphate (R02065, EC 2.5.1.32). Catalysed by 15-cis-phytoene synthase: hpnD (R9X41_07775), R9X41_16950.
2. Prephytoene diphosphate => 15-cis-Phytoene. Prephytoene diphosphate <=> Diphosphate + 15-cis-Phytoene (R04218, EC 2.5.1.32). Catalysed by 15-cis-phytoene synthase: hpnD, R9X41_16950.
3. 15-cis-Phytoene => 15,9'-dicis-Phytofluene. Reaction R09653. No gene is listed for this step.
4. 15,9'-dicis-Phytofluene => 9,15,9'-tricis-zeta-Carotene. Reaction R09654. No gene is listed for this step.
5. 9,15,9'-tricis-zeta-Carotene => 9,9'-dicis-zeta-Carotene. Reaction R09655. No gene is listed for this step.
6. 9,9'-dicis-zeta-Carotene => 7,9,9'-tricis-Neurosporene. Reaction R09656. No gene is listed for this step.
7. 7,9,9'-tricis-Neurosporene => 7,9,7',9'-tetracis-Lycopene. Reaction R09658. No gene is listed for this step.
8. 7,9,7',9'-tetracis-Lycopene => Lycopene. Reaction R07512. No gene is listed for this step.
9. From the product of step 2: 15-cis-Phytoene => all-trans-Phytofluene. 15-cis-Phytoene + Acceptor <=> all-trans-Phytofluene + Reduced acceptor (R09692, EC 1.3.99.28, 1.3.99.29, 1.3.99.31). Catalysed by phytoene desaturase: R9X41_16955.
10. all-trans-Phytofluene => all-trans-zeta-Carotene. all-trans-Phytofluene + Acceptor <=> all-trans-zeta-Carotene + Reduced acceptor (R04787, EC 1.3.99.28, 1.3.99.29, 1.3.99.31). Catalysed by phytoene desaturase: R9X41_16955.
11. all-trans-zeta-Carotene => all-trans-Neurosporene. all-trans-zeta-Carotene + Reduced acceptor + Oxygen <=> all-trans-Neurosporene + 2 H2O + Acceptor (R04798, EC 1.3.99.26, 1.3.99.28, 1.3.99.31). Catalysed by phytoene desaturase: R9X41_16955.
12. all-trans-Neurosporene => Lycopene. all-trans-Neurosporene + Reduced acceptor + Oxygen <=> Lycopene + Acceptor + 2 H2O (R04800, EC 1.3.99.26, 1.3.99.31). Catalysed by phytoene desaturase: R9X41_16955.

[Zeaxanthin biosynthesis, lycopene => beta-carotene => zeaxanthin (module M01045, complete in this genome)]
1. Lycopene <=> gamma-Carotene (R05341, EC 5.5.1.19). Catalysed by lycopene beta-cyclase: crtY (R9X41_16960).
2. gamma-Carotene <=> beta-Carotene (R03824, EC 5.5.1.19). Catalysed by lycopene beta-cyclase: crtY.
3. beta-Carotene => beta-Cryptoxanthin. beta-Carotene + 2 Reduced ferredoxin + H+ + Oxygen <=> beta-Cryptoxanthin + 2 Oxidized ferredoxin + H2O (R07558, EC 1.14.15.24). Catalysed by beta-carotene 3-hydroxylase: R9X41_16945.
4. beta-Cryptoxanthin => Zeaxanthin. beta-Cryptoxanthin + 2 Reduced ferredoxin + H+ + Oxygen <=> Zeaxanthin + 2 Oxidized ferredoxin + H2O (R07559, EC 1.14.15.24). Catalysed by beta-carotene 3-hydroxylase: R9X41_16945.

[Lutein biosynthesis, plants, lycopene => lutein (module M01040, partly present)]
1. Lycopene => delta-Carotene. Reaction R06963. No gene is listed for this step.
2. delta-Carotene <=> alpha-Carotene (R06962, EC 5.5.1.19). Catalysed by lycopene beta-cyclase: crtY.
3. alpha-Carotene => Zeinoxanthin. alpha-Carotene + 2 Reduced ferredoxin + H+ + Oxygen <=> Zeinoxanthin + 2 Oxidized ferredoxin + H2O (R07530, EC 1.14.15.24). Catalysed by beta-carotene 3-hydroxylase: R9X41_16945.
4. Zeinoxanthin => Lutein. Reaction R07531. No gene is listed for this step.

[Further reactions]
Canthaxanthin => Phoenicoxanthin. Canthaxanthin + 2 Reduced ferredoxin + H+ + Oxygen <=> Phoenicoxanthin + 2 Oxidized ferredoxin + H2O (R07568, EC 1.14.15.24). Catalysed by beta-carotene 3-hydroxylase: R9X41_16945.
Phoenicoxanthin => Astaxanthin. Phoenicoxanthin + 2 Reduced ferredoxin + H+ + Oxygen <=> Astaxanthin + 2 Oxidized ferredoxin + H2O (R07572, EC 1.14.15.24). Catalysed by beta-carotene 3-hydroxylase: R9X41_16945.
Prephytoene diphosphate => 15-cis-Phytoene. Prephytoene diphosphate <=> all-trans-Phytoene + Diphosphate (R07270, EC 2.5.1.32). Catalysed by 15-cis-phytoene synthase: hpnD, R9X41_16950.
all-trans-Neurosporene <=> beta-Zeacarotene (R04801, EC 5.5.1.19). Catalysed by lycopene beta-cyclase: crtY.
beta-Zeacarotene <=> 7,8-Dihydro-beta-carotene (R07856, EC 5.5.1.19). Catalysed by lycopene beta-cyclase: crtY.
alpha-Cryptoxanthin => Lutein. alpha-Cryptoxanthin + 2 Reduced ferredoxin + H+ + Oxygen <=> Lutein + 2 Oxidized ferredoxin + H2O (R07851, EC 1.14.15.24). Catalysed by beta-carotene 3-hydroxylase: R9X41_16945.
Echinenone => 3'-Hydroxyechinenone. Echinenone + 2 Reduced ferredoxin + H+ + Oxygen <=> 3'-Hydroxyechinenone + 2 Oxidized ferredoxin + H2O (R07561, EC 1.14.15.24). Catalysed by beta-carotene 3-hydroxylase: R9X41_16945.
3'-Hydroxyechinenone => Adonixanthin. 3'-Hydroxyechinenone + 2 Reduced ferredoxin + H+ + Oxygen <=> Adonixanthin + 2 Oxidized ferredoxin + H2O (R07569, EC 1.14.15.24). Catalysed by beta-carotene 3-hydroxylase: R9X41_16945.
Echinenone => 3-Hydroxyechinenone. Echinenone + 2 Reduced ferredoxin + H+ + Oxygen <=> 3-Hydroxyechinenone + 2 Oxidized ferredoxin + H2O (R07562, EC 1.14.15.24). Catalysed by beta-carotene 3-hydroxylase: R9X41_16945.
3-Hydroxyechinenone => Adonixanthin. 3-Hydroxyechinenone + 2 Reduced ferredoxin + H+ + Oxygen <=> Adonixanthin + 2 Oxidized ferredoxin + H2O (R07570, EC 1.14.15.24). Catalysed by beta-carotene 3-hydroxylase: R9X41_16945.
Zeaxanthin => Zeaxanthin diglucoside. Zeaxanthin + 2 UDP-glucose <=> Zeaxanthin diglucoside + 2 UDP (R07574, EC 2.4.1.276). Catalysed by zeaxanthin glucosyltransferase: R9X41_16965.

[Modules complete in this genome]
Lycopene biosynthesis, geranylgeranyl-PP => lycopene (M00097)
Zeaxanthin biosynthesis, lycopene => beta-carotene => zeaxanthin (M01045)
